Purine synthesis in Paenibacillus antibioticophila GD11
Subsystem of AGORA2 Paenibacillus antibioticophila GD11, a genome-scale metabolic model of Paenibacillus antibioticophila GD11, version 2.01. It holds 11 reactions and 12 genes.
Reactions are grouped by the subsystem they have in other AGORA2 strains.

- N6-(1,2-Dicarboxyethyl)-AMP ⇌ AMP + Fumarate in the cytoplasm. adenylsuccinate lyase (EC 4.3.2.2), encoded by TX85_RS00375.
- (S)-2-[5-Amino-1-(5-phospho-D-ribosyl)imidazole-4-carboxamido]succinate ⇌ 5-Amino-1-(5-Phospho-D-ribosyl)imidazole-4-carboxamide + Fumarate in the cytoplasm. adenylosuccinate lyase (EC 4.3.2.2), encoded by TX85_RS00375.
- 10-Formyltetrahydrofolate + 5-Amino-1-(5-Phospho-D-ribosyl)imidazole-4-carboxamide ⇌ 5-Formamido-1-(5-phospho-D-ribosyl)imidazole-4-carboxamide + 5,6,7,8-Tetrahydrofolate in the cytoplasm. Phosphoribosylaminoimidazolecarboxamide Formyltransferase (EC 2.1.2.3), encoded by TX85_RS00415 and TX85_RS00415.
- H2O + IMP ⇌ 5-Formamido-1-(5-phospho-D-ribosyl)imidazole-4-carboxamide in the cytoplasm. IMP Cyclohydrolase (EC 2.1.2.3, 3.5.4.10), encoded by TX85_RS00415 and TX85_RS00415.
- L-glutamine + H2O + 5-Phospho-alpha-D-ribose 1-diphosphate → L-glutamate + Diphosphate + 5-Phospho-beta-D-ribosylamine in the cytoplasm. Glutamine Phosphoribosyldiphosphate Amidotransferase (EC 2.4.2.14), encoded by TX85_RS00400.
- ATP + Glycine + 5-Phospho-beta-D-ribosylamine → ADP + N1-(5-Phospho-D-ribosyl)glycinamide + H+ + phosphate in the cytoplasm. phosphoribosylglycinamide synthetase (EC 6.3.4.13), encoded by TX85_RS00420.
- 10-Formyltetrahydrofolate + N1-(5-Phospho-D-ribosyl)glycinamide → N2-Formyl-N1-(5-phospho-D-ribosyl)glycinamide + H+ + 5,6,7,8-Tetrahydrofolate in the cytoplasm. phosphoribosylglycinamide formyltransferase, irreversible (EC 2.1.2.2), encoded by TX85_RS00410.
- ATP + N2-Formyl-N1-(5-phospho-D-ribosyl)glycinamide + L-glutamine + H2O → ADP + 2-(Formamido)-N1-(5-phospho-D-ribosyl)acetamidine + L-glutamate + H+ + phosphate in the cytoplasm. Phosphoribosylformylglycinamidine Synthase (EC 6.3.5.3), encoded by TX85_RS00385 and TX85_RS00390 and TX85_RS00395.
- ATP + 2-(Formamido)-N1-(5-phospho-D-ribosyl)acetamidine → ADP + 5-amino-1-(5-phospho-D-ribosyl)imidazole + 2 H+ + phosphate in the cytoplasm. phosphoribosylaminoimidazole synthase (EC 6.3.3.1), encoded by TX85_RS00405.
- 5-amino-1-(5-phospho-D-ribosyl)imidazole + ATP + Bicarbonate → 5-amino-1-(5-phospho-D-ribosyl)imidazole-4-carboxylate + ADP + H+ + phosphate in the cytoplasm. Phosphoribosylaminoimidazole carboxylase (EC 4.1.1.21), encoded by TX85_RS00370 and TX85_RS00365.
- 5-amino-1-(5-phospho-D-ribosyl)imidazole-4-carboxylate + L-aspartate + ATP → (S)-2-[5-Amino-1-(5-phospho-D-ribosyl)imidazole-4-carboxamido]succinate + ADP + H+ + phosphate in the cytoplasm. phosphoribosylaminoimidazolesuccinocarboxamide synthase (EC 6.3.2.6), encoded by TX85_RS00380.

Genes: TX85_RS00375, TX85_RS00415, TX85_RS00370, TX85_RS00365, TX85_RS00410, TX85_RS00400, TX85_RS00420, TX85_RS00405, TX85_RS00380, TX85_RS00385, TX85_RS00390, TX85_RS00395